Organism: Paenibacillus curdlanolyticus YK9. Proteins placed by automatic annotation (unreviewed entries).

Sub-pathway: D-glyceraldehyde 3-phosphate and acetaldehyde from 2-deoxy-alpha-D-ribose 1-phosphate
Step 2 of 2: deoxyribose-phosphate aldolase (EC 4.1.2.4). Genes: deoC (PaecuDRAFT_0262, E0I387)
  2-deoxy-D-ribose 5-phosphate = D-glyceraldehyde 3-phosphate + acetaldehyde [RHEA:12821]

Pathway: 2-deoxy-D-ribose 1-phosphate degradation (carbohydrate degradation) in Paenibacillus curdlanolyticus YK9.
